# Pantothenate and CoA biosynthesis - Thalassobellus suaedae
KEGG pathway tsx00770
Organism: Thalassobellus suaedae (Prokaryotes > Bacteria > Bacteroidota > Thalassobellus)
Projected from a reference pathway through KEGG orthologs, so not all of it need apply to this organism.
Only part of this genome's gene assignments is listed here.
Class: Metabolism > Metabolism of cofactors and vitamins

Coenzyme A biosynthesis, pantothenate => CoA (module M00120, complete in this genome):
Step 1: Pantothenate => D-4'-Phosphopantothenate. ATP + Pantothenate <=> ADP + D-4'-Phosphopantothenate (R03018, EC 2.7.1.33). Catalysed by type III pantothenate kinase: RHP49_10090.
Step 2: D-4'-Phosphopantothenate => (R)-4'-Phosphopantothenoyl-L-cysteine. CTP + D-4'-Phosphopantothenate + L-Cysteine <=> CMP + Diphosphate + (R)-4'-Phosphopantothenoyl-L-cysteine (R04231, EC 6.3.2.5). Catalysed by phosphopantothenoylcysteine decarboxylase / phosphopantothenate---cysteine ligase: coaBC (RHP49_12420).
Step 3: (R)-4'-Phosphopantothenoyl-L-cysteine => Pantetheine 4'-phosphate. (R)-4'-Phosphopantothenoyl-L-cysteine <=> Pantetheine 4'-phosphate + CO2 (R03269, EC 4.1.1.36). Catalysed by phosphopantothenoylcysteine decarboxylase / phosphopantothenate---cysteine ligase: coaBC.
Step 4: Pantetheine 4'-phosphate <=> Dephospho-CoA. ATP + Pantetheine 4'-phosphate <=> Diphosphate + Dephospho-CoA (R03035, EC 2.7.7.3). Catalysed by pantetheine-phosphate adenylyltransferase: coaD (RHP49_03510).
Step 5: Dephospho-CoA => CoA. ATP + Dephospho-CoA <=> ADP + CoA (R00130, EC 2.7.1.24). Catalysed by dephospho-CoA kinase: coaE (RHP49_12450).

Pantothenate biosynthesis, valine/L-aspartate => pantothenate (module M00119, partly present):
Step 1: L-Valine <=> 3-Methyl-2-oxobutanoic acid. L-Valine + 2-Oxoglutarate <=> 3-Methyl-2-oxobutanoic acid + L-Glutamate (R01214, EC 2.6.1.42). Catalysed by branched-chain amino acid aminotransferase: RHP49_01380, RHP49_14025.
Step 2: 3-Methyl-2-oxobutanoic acid => 2-Dehydropantoate. 5,10-Methylenetetrahydrofolate + 3-Methyl-2-oxobutanoic acid + H2O <=> Tetrahydrofolate + 2-Dehydropantoate (R01226, EC 2.1.2.11). Catalysed by 3-methyl-2-oxobutanoate hydroxymethyltransferase: panB (RHP49_16715).
Step 3: 2-Dehydropantoate <=> (R)-Pantoate. Reaction R02472.
Step 4: New starting compound: L-Aspartate => beta-Alanine. L-Aspartate <=> beta-Alanine + CO2 (R00489, EC 4.1.1.11). Catalysed by aspartate 1-decarboxylase: RHP49_05980.
Step 5: (R)-Pantoate + beta-Alanine => Pantothenate. ATP + (R)-Pantoate + beta-Alanine <=> AMP + Diphosphate + Pantothenate (R02473, EC 6.3.2.1). Catalysed by pantoate--beta-alanine ligase: panC (RHP49_05985).

Further reactions:
  Acyl-carrier protein => Pantetheine 4'-phosphate + Apo-[acyl-carrier protein]. Acyl-carrier protein + H2O <=> Pantetheine 4'-phosphate + Apo-[acyl-carrier protein] (R01623, EC 3.1.4.14). Catalysed by acyl carrier protein phosphodiesterase: RHP49_16125.
  Pyruvate => (S)-2-Acetolactate. (S)-2-Acetolactate + CO2 <=> 2 Pyruvate (R00226, EC 2.2.1.6). Catalysed by acetolactate synthase I/II/III large subunit: ilvB (RHP49_04630); acetolactate synthase I/III small subunit: ilvN (RHP49_04625).
  (S)-2-Acetolactate => (R)-2,3-Dihydroxy-3-methylbutanoate. (R)-2,3-Dihydroxy-3-methylbutanoate + NADP+ <=> (S)-2-Acetolactate + NADPH + H+ (R04439, EC 1.1.1.86). Catalysed by ketol-acid reductoisomerase: ilvC (RHP49_04620).
  (R)-2,3-Dihydroxy-3-methylbutanoate => 3-Methyl-2-oxobutanoic acid. (R)-2,3-Dihydroxy-3-methylbutanoate <=> 3-Methyl-2-oxobutanoic acid + H2O (R04441, EC 4.2.1.9). Catalysed by dihydroxy-acid dehydratase: ilvD (RHP49_04635).
  Pantetheine => Pantetheine 4'-phosphate. ATP + Pantetheine <=> ADP + Pantetheine 4'-phosphate (R02971, EC 2.7.1.33). Catalysed by type III pantothenate kinase: RHP49_10090.
  N-((R)-Pantothenoyl)-L-cysteine => (R)-4'-Phosphopantothenoyl-L-cysteine. ATP + N-((R)-Pantothenoyl)-L-cysteine <=> ADP + (R)-4'-Phosphopantothenoyl-L-cysteine (R04391, EC 2.7.1.33). Catalysed by type III pantothenate kinase: RHP49_10090.

Modules complete in this genome:
  Valine/isoleucine biosynthesis, pyruvate => valine / 2-oxobutanoate => isoleucine (M00019)
  Coenzyme A biosynthesis, pantothenate => CoA (M00120)
